A KEGG organism pathway
Organism: Polynucleobacter yangtzensis (Prokaryotes > Bacteria > Betaproteobacteria > Polynucleobacter)
Genes are placed on KEGG's reference pathway by orthology. The organism may not use every step.

Reaction sequence 1 (genes listed for only part of it)
1) GTP => Formamidopyrimidine nucleoside triphosphate. GTP + H2O <=> Formamidopyrimidine nucleoside triphosphate (R00428, EC 3.5.4.16). Catalysed by GTP cyclohydrolase IA: folE (PKF023_03080); GTP cyclohydrolase IB: folE2 (PKF023_15520).
2) Formamidopyrimidine nucleoside triphosphate => 2,5-Diaminopyrimidine nucleoside triphosphate. Formamidopyrimidine nucleoside triphosphate + H2O <=> 2,5-Diaminopyrimidine nucleoside triphosphate + Formate (R05046, EC 3.5.4.16). Catalysed by GTP cyclohydrolase IA: folE; GTP cyclohydrolase IB: folE2.
3) 2,5-Diaminopyrimidine nucleoside triphosphate <=> 2,5-Diamino-6-(5'-triphosphoryl-3',4'-trihydroxy-2'-oxopentyl)-amino-4-oxopyrimidine (R05048, EC 3.5.4.16). Catalysed by GTP cyclohydrolase IA: folE; GTP cyclohydrolase IB: folE2.
4) 2,5-Diamino-6-(5'-triphosphoryl-3',4'-trihydroxy-2'-oxopentyl)-amino-4-oxopyrimidine => 7,8-Dihydroneopterin 3'-triphosphate. 7,8-Dihydroneopterin 3'-triphosphate + H2O <=> 2,5-Diamino-6-(5'-triphosphoryl-3',4'-trihydroxy-2'-oxopentyl)-amino-4-oxopyrimidine (R04639, EC 3.5.4.16). Catalysed by GTP cyclohydrolase IA: folE; GTP cyclohydrolase IB: folE2.
5) 7,8-Dihydroneopterin 3'-triphosphate => Dihydroneopterin phosphate. 7,8-Dihydroneopterin 3'-triphosphate + H2O <=> Dihydroneopterin phosphate + Diphosphate (R04638, EC 3.6.1.67). Catalysed by dihydroneopterin triphosphate diphosphatase: ntpA (PKF023_17450).
6) Dihydroneopterin phosphate => 7,8-Dihydroneopterin. Reaction R04621. No gene is listed for this step.
7) 7,8-Dihydroneopterin => 6-(Hydroxymethyl)-7,8-dihydropterin. 7,8-Dihydroneopterin <=> Glycolaldehyde + 6-(Hydroxymethyl)-7,8-dihydropterin (R03504, EC 4.1.2.25). Catalysed by 7,8-dihydroneopterin aldolase/epimerase/oxygenase: folB (PKF023_18470).
8) 6-(Hydroxymethyl)-7,8-dihydropterin => 6-Hydroxymethyl-7,8-dihydropterin diphosphate. ATP + 6-(Hydroxymethyl)-7,8-dihydropterin <=> AMP + 6-Hydroxymethyl-7,8-dihydropterin diphosphate (R03503, EC 2.7.6.3). Catalysed by 2-amino-4-hydroxy-6-hydroxymethyldihydropteridine diphosphokinase: folK (PKF023_16130).
9) From the product of step 7: 6-(Hydroxymethyl)-7,8-dihydropterin => Dihydropteroate. 6-(Hydroxymethyl)-7,8-dihydropterin + 4-Aminobenzoate <=> Dihydropteroate + H2O (R03066, EC 2.5.1.15). Catalysed by dihydropteroate synthase: folP (PKF023_10140).
10) From the product of step 8: 6-Hydroxymethyl-7,8-dihydropterin diphosphate => Dihydropteroate. 6-Hydroxymethyl-7,8-dihydropterin diphosphate + 4-Aminobenzoate <=> Diphosphate + Dihydropteroate (R03067, EC 2.5.1.15). Catalysed by dihydropteroate synthase: folP.
11) Dihydropteroate => Dihydrofolate. ATP + Dihydropteroate + L-Glutamate <=> ADP + Orthophosphate + Dihydrofolate (R02237, EC 6.3.2.12, 6.3.2.17). Catalysed by dihydrofolate synthase / folylpolyglutamate synthase: folC (PKF023_08130).
12) Dihydrofolate <=> Tetrahydrofolate. Tetrahydrofolate + NAD+ <=> Dihydrofolate + NADH + H+ (R00936, EC 1.5.1.3). Catalysed by dihydrofolate reductase: folA (PKF023_04280). Alternatively: Tetrahydrofolate + NADP+ <=> Dihydrofolate + NADPH + H+ (R00939, EC 1.5.1.3). Catalysed by dihydrofolate reductase: folA.

Reaction sequence 2
1) GTP => Formamidopyrimidine nucleoside triphosphate. Reaction R00428 (folE, folE2), as in step 1 of reaction sequence 1.
2) Formamidopyrimidine nucleoside triphosphate => 2,5-Diaminopyrimidine nucleoside triphosphate. Reaction R05046 (folE, folE2), as in step 2 of reaction sequence 1.
3) 2,5-Diaminopyrimidine nucleoside triphosphate => 2,5-Diamino-6-(5'-triphosphoryl-3',4'-trihydroxy-2'-oxopentyl)-amino-4-oxopyrimidine. Reaction R05048 (folE, folE2), as in step 3 of reaction sequence 1.
4) 2,5-Diamino-6-(5'-triphosphoryl-3',4'-trihydroxy-2'-oxopentyl)-amino-4-oxopyrimidine => 7,8-Dihydroneopterin 3'-triphosphate. Reaction R04639 (folE, folE2), as in step 4 of reaction sequence 1.
5) 7,8-Dihydroneopterin 3'-triphosphate => 6-Carboxy-5,6,7,8-tetrahydropterin. 7,8-Dihydroneopterin 3'-triphosphate + H2O <=> 6-Carboxy-5,6,7,8-tetrahydropterin + Acetaldehyde + Triphosphate (R09959, EC 4.1.2.50). Catalysed by 6-pyruvoyltetrahydropterin/6-carboxytetrahydropterin synthase: PKF023_05950.
6) 6-Carboxy-5,6,7,8-tetrahydropterin => 7-Carboxy-7-carbaguanine. 6-Carboxy-5,6,7,8-tetrahydropterin <=> 7-Carboxy-7-carbaguanine + Ammonia (R10002, EC 4.3.99.3). Catalysed by 7-carboxy-7-deazaguanine synthase: queE (PKF023_05940).
7) 7-Carboxy-7-carbaguanine => 7-Cyano-7-carbaguanine. 2 ATP + Ammonia + 7-Carboxy-7-carbaguanine <=> 2 AMP + 2 Diphosphate + 7-Cyano-7-carbaguanine (R09978, EC 6.3.4.20). Catalysed by 7-cyano-7-deazaguanine synthase: queC (PKF023_02840).
8) 7-Cyano-7-carbaguanine => 7-Aminomethyl-7-carbaguanine. 7-Aminomethyl-7-carbaguanine + 2 NADP+ <=> 7-Cyano-7-carbaguanine + 2 NADPH + 2 H+ (R07605, EC 1.7.1.13). Catalysed by 7-cyano-7-deazaguanine reductase: queF (PKF023_17560).

Reaction sequence 3
1) GTP => (8S)-3',8-Cyclo-7,8-dihydroguanosine 5'-triphosphate. GTP + S-Adenosyl-L-methionine + Reduced acceptor <=> (8S)-3',8-Cyclo-7,8-dihydroguanosine 5'-triphosphate + 5'-Deoxyadenosine + L-Methionine + Acceptor (R09394, EC 4.1.99.22). Catalysed by GTP 3',8-cyclase: moaA (PKF023_04360).
2) (8S)-3',8-Cyclo-7,8-dihydroguanosine 5'-triphosphate => Precursor Z. (8S)-3',8-Cyclo-7,8-dihydroguanosine 5'-triphosphate + H2O <=> Precursor Z + Diphosphate (R11372, EC 4.6.1.17). Catalysed by cyclic pyranopterin monophosphate synthase: moaC (PKF023_16680).
3) Precursor Z => Molybdopterin. Precursor Z + 2 Thiocarboxy-[sulfur-carrier protein] <=> Molybdopterin + 2 Sulfur-carrier protein (R09395, EC 2.8.1.12). Catalysed by molybdopterin synthase catalytic subunit: moaE (PKF023_04900).
4) Molybdopterin => Adenylated molybdopterin. ATP + Molybdopterin <=> Diphosphate + Adenylated molybdopterin (R09726, EC 2.7.7.75). Catalysed by molybdopterin adenylyltransferase: mogA (PKF023_14110).
5) Adenylated molybdopterin => Molybdoenzyme molybdenum cofactor. Adenylated molybdopterin + Molybdate <=> Molybdoenzyme molybdenum cofactor + AMP + H2O (R09735, EC 2.10.1.1). Catalysed by molybdopterin molybdotransferase: moeA_1 (PKF023_04340), moeA_2 (PKF023_04880).

Further reactions
- GTP => 2,5-Diamino-6-(5-phospho-D-ribosylamino)pyrimidin-4(3H)-one. GTP + 4 H2O <=> Formate + 2,5-Diamino-6-(5-phospho-D-ribosylamino)pyrimidin-4(3H)-one + 2 Orthophosphate (R00425, EC 3.5.4.25). Catalysed by 3,4-dihydroxy 2-butanone 4-phosphate synthase / GTP cyclohydrolase II: ribBA (PKF023_02760).
- 7,8-Dihydroneopterin 3'-triphosphate => 6-Pyruvoyltetrahydropterin. 7,8-Dihydroneopterin 3'-triphosphate <=> 6-Pyruvoyltetrahydropterin + Triphosphate (R04286, EC 4.2.3.12). Catalysed by 6-pyruvoyltetrahydropterin/6-carboxytetrahydropterin synthase: PKF023_05950.
- 7,8-Dihydroneopterin => 7,8-Dihydroxanthopterin. 7,8-Dihydroneopterin + Oxygen <=> 7,8-Dihydroxanthopterin + Formate + Glycolaldehyde (R11037, EC 1.13.11.81). Catalysed by 7,8-dihydroneopterin aldolase/epimerase/oxygenase: folB.
- 7,8-Dihydroneopterin <=> 7,8-Dihydromonapterin (R11073, EC 5.1.99.8). Catalysed by 7,8-dihydroneopterin aldolase/epimerase/oxygenase: folB.
- Dihydrofolate <=> Folate. Dihydrofolate + NAD+ <=> Folate + NADH + H+ (R02235, EC 1.5.1.3). Catalysed by dihydrofolate reductase: folA.
- Folate => Tetrahydrofolate. Tetrahydrofolate + 2 NAD+ <=> Folate + 2 NADH + 2 H+ (R00937, EC 1.5.1.3). Catalysed by dihydrofolate reductase: folA.
- Tetrahydrofolate <=> THF-L-glutamate. ATP + Tetrahydrofolate + L-Glutamate <=> ADP + Orthophosphate + THF-L-glutamate (R00942, EC 6.3.2.17). Catalysed by dihydrofolate synthase / folylpolyglutamate synthase: folC.
- Folate => Tetrahydrofolate. Tetrahydrofolate + 2 NADP+ <=> Folate + 2 NADPH + 2 H+ (R00940, EC 1.5.1.3). Catalysed by dihydrofolate reductase: folA.
- Dihydrofolate <=> Folate. Dihydrofolate + NADP+ <=> Folate + NADPH + H+ (R02236, EC 1.5.1.3). Catalysed by dihydrofolate reductase: folA.
- 4a-Hydroxytetrahydrobiopterin => Dihydrobiopterin. 4a-Hydroxytetrahydrobiopterin <=> Dihydrobiopterin + H2O (R04734, EC 4.2.1.96). Catalysed by 4a-hydroxytetrahydrobiopterin dehydratase: phhB (PKF023_04220).
- 7,8-Dihydrobiopterin => Tetrahydrobiopterin. Tetrahydrobiopterin + NADP+ <=> 7,8-Dihydrobiopterin + NADPH + H+ (R11765, EC 1.5.1.3). Catalysed by dihydrofolate reductase: folA.
- Molybdoenzyme molybdenum cofactor => Guanylyl molybdenum cofactor. Molybdoenzyme molybdenum cofactor + GTP <=> Guanylyl molybdenum cofactor + Diphosphate (R11581, EC 2.7.7.77). Catalysed by molybdenum cofactor guanylyltransferase: mobA (PKF023_04350).
- Chorismate => 4-Amino-4-deoxychorismate. Chorismate + L-Glutamine <=> 4-Amino-4-deoxychorismate + L-Glutamate (R01716, EC 2.6.1.85). Catalysed by para-aminobenzoate synthetase / 4-amino-4-deoxychorismate lyase: PKF023_07830.
- 4-Amino-4-deoxychorismate => 4-Aminobenzoate. 4-Amino-4-deoxychorismate <=> 4-Aminobenzoate + Pyruvate (R05553, EC 4.1.3.38). Catalysed by para-aminobenzoate synthetase / 4-amino-4-deoxychorismate lyase: PKF023_07830.
- THF-polyglutamate <=> THF-polyglutamate. ATP + THF-polyglutamate(n) + L-Glutamate <=> ADP + Orthophosphate + THF-polyglutamate(n+1) (R04241, EC 6.3.2.17). Catalysed by dihydrofolate synthase / folylpolyglutamate synthase: folC.

Name of this pathway: Folate biosynthesis - Polynucleobacter yangtzensis
KEGG pathway pyt00790
Class: Metabolism > Metabolism of cofactors and vitamins

Modules complete in this genome
- Tetrahydrofolate biosynthesis, GTP => THF (M00126)
- Molybdenum cofactor biosynthesis, GTP => molybdenum cofactor (M00880)
- PreQ1 biosynthesis, GTP => 7-Aminomethyl-7-deazaguanine (M00988)
